Pathway: Mismatch repair - Pseudaeromonas aegiceratis
KEGG pathway pagi03430
Organism: Pseudaeromonas aegiceratis (Prokaryotes > Bacteria > other Gammaproteobacteria > Pseudaeromonas)
Derived from the reference map by orthology, which does not show that the pathway is active here.
Class: Genetic Information Processing > Replication and repair

DNA mismatch repair (MMR) is a highly conserved biological pathway that plays a key role in maintaining genomic stability. MMR corrects DNA mismatches generated during DNA replication, thereby preventing mutations from becoming permanent in dividing cells. MMR also suppresses homologous recombination and was recently shown to play a role in DNA damage signaling. Defects in MMR are associated with genome-wide instability, predisposition to certain types of cancer including HNPCC, resistance to certain chemotherapeutic agents, and abnormalities in meiosis and sterility in mammalian systems. The Escherichia coli MMR pathway has been extensively studied and is well characterized. In E. coli, the mismatch-activated MutS-MutL-ATP complex licenses MutH to incise the nearest unmethylated GATC sequence. UvrD and an exonuclease generate a gap. This gap is filled by pol III and DNA ligase. The GATC sites are then methylated by Dam. Several human MMR proteins have been identified based on their homology to E. coli MMR proteins. These include human homologs of MutS and MutL. Although E. coli MutS and MutL proteins are homodimers, human MutS and MutL homologs are heterodimers. The role of hemimethylated dGATC sites as a signal for strand discrimination is not conserved from E. coli to human. Human MMR is presumed to be nick-directed in vivo, and is thought to discriminate daughter and template strands using a strand-specific nick.

Genes
  mutS (ABHF91_13945): (GenBank) DNA mismatch repair protein MutS [K03555]
  mutL (ABHF91_03860): (GenBank) DNA mismatch repair endonuclease MutL [K03572]
  mutH (ABHF91_15115): (GenBank) DNA mismatch repair endonuclease MutH [K03573]
  uvrD (ABHF91_16545): (GenBank) DNA helicase II [K03657; EC 5.6.2.4]
  sbcB (ABHF91_07320): (GenBank) exodeoxyribonuclease I [K01141; EC 3.1.11.1]
  xseA (ABHF91_06070): (GenBank) exodeoxyribonuclease VII large subunit [K03601; EC 3.1.11.6]
  ABHF91_13470: exodeoxyribonuclease VII small subunit [K03602; EC 3.1.11.6]
  recJ (ABHF91_14155): (GenBank) single-stranded-DNA-specific exonuclease RecJ [K07462; EC 3.1.-.-]
  ssb (ABHF91_14705): (GenBank) single-stranded DNA-binding protein [K03111]
  dnaE (ABHF91_12315): (GenBank) DNA polymerase III subunit alpha [K02337; EC 2.7.7.7]
  dnaN (ABHF91_00010): (GenBank) DNA polymerase III subunit beta [K02338; EC 2.7.7.7]
  dnaX (ABHF91_08835): (GenBank) DNA polymerase III subunit gamma/tau [K02343; EC 2.7.7.7]
  holA (ABHF91_13045): (GenBank) DNA polymerase III subunit delta [K02340; EC 2.7.7.7]
  holB (ABHF91_09260): (GenBank) DNA polymerase III subunit delta' [K02341; EC 2.7.7.7]
  dnaQ (ABHF91_11590): (GenBank) DNA polymerase III subunit epsilon [K02342; EC 2.7.7.7]
  ABHF91_14955: DNA polymerase III subunit chi [K02339; EC 2.7.7.7]
  ABHF91_02950: hypothetical protein [K02344; EC 2.7.7.7]
  ligA (ABHF91_05005): (GenBank) NAD-dependent DNA ligase LigA [K01972; EC 6.5.1.2]
  ABHF91_03305: Dam family site-specific DNA-(adenine-N6)-methyltransferase [K06223; EC 2.1.1.72]
